Organism: Aquilegia coerulea
Source: AcoeruleaCyc enzyme list, placed on PMN pathways by enzyme name (computationally predicted pathway/genome database)

Steps:
1. L-glutamine + H2O => L-glutamate + ammonia + H+ (EC 3.5.1.38, 3.5.1.2)
   enzyme: glutaminase, encoded by Aqcoe1G286500, Aqcoe5G038000, Aqcoe2G314300, Aqcoe2G042000, Aqcoe5G459300, Aqcoe2G279700, Aqcoe6G106500, Aqcoe5G320100, Aqcoe5G013900, Aqcoe5G246200, Aqcoe2G095300, Aqcoe6G086800, Aqcoe3G226200, Aqcoe3G063900, Aqcoe7G106200, Aqcoe7G180000, Aqcoe3G080600, Aqcoe7G011100, Aqcoe7G032900, Aqcoe7G304200, Aqcoe7G107100, Aqcoe1G420300, Aqcoe1G415100, Aqcoe1G076500, Aqcoe1G155900
2. L-glutamate + ATP => γ-L-glutamyl 5-phosphate + ADP (EC 2.7.2.11)
   enzyme: glutamate 5-kinase, encoded by Aqcoe1G098700, Aqcoe2G232300
3. γ-L-glutamyl 5-phosphate + NADPH + H+ => L-glutamate 5-semialdehyde + phosphate + NADP+ (EC 1.2.1.41)
   enzyme: glutamate-5-semialdehyde dehydrogenase, encoded by Aqcoe1G098700, Aqcoe2G232300
4. an electron-transfer quinone + L-proline [in] => an electron-transfer quinol + H+ [in] + (S)-1-pyrroline-5-carboxylate [in] (EC 1.5.5.2; location: inner membrane (sensu Gram-negative Bacteria))
   enzyme: proline dehydrogenase, encoded by Aqcoe3G076600, Aqcoe3G076700
5. H+ + H2O + (S)-1-pyrroline-5-carboxylate <=> L-glutamate 5-semialdehyde (spontaneous)
6. L-glutamate + L-glutamate 5-semialdehyde => L-ornithine + 2-oxoglutarate (EC 2.6.1.13)
   enzyme: ornithine aminotransferase, encoded by Aqcoe1G187900
   follows step 3
7. H2O + L-arginine => urea + L-ornithine (EC 3.5.3.1)
   enzyme: arginase, encoded by Aqcoe7G074300
8. L-ornithine + carbamoyl phosphate <=> H+ + L-citrulline + phosphate (EC 2.1.3.3)
   enzyme: ornithine carbamoyltransferase, encoded by Aqcoe5G232000
   follows step 6

Genes (32): Aqcoe1G286500, Aqcoe5G038000, Aqcoe2G314300, Aqcoe2G042000, Aqcoe5G459300, Aqcoe2G279700, Aqcoe6G106500, Aqcoe5G320100, Aqcoe5G013900, Aqcoe5G246200, Aqcoe2G095300, Aqcoe6G086800, Aqcoe3G226200, Aqcoe3G063900, Aqcoe7G106200, Aqcoe7G180000, Aqcoe3G080600, Aqcoe7G011100, Aqcoe7G032900, Aqcoe7G304200, Aqcoe7G107100, Aqcoe1G420300, Aqcoe1G415100, Aqcoe1G076500, Aqcoe1G155900, Aqcoe1G098700, Aqcoe2G232300, Aqcoe3G076600, Aqcoe3G076700, Aqcoe1G187900, Aqcoe7G074300, Aqcoe5G232000

Pathway name: L-citrulline biosynthesis

Identifier: CITRULBIO-PWY
Pathway class: L-citrulline Biosynthesis
Linked pathways: L-proline -> L-proline biosynthesis I; L-glutamine -> L-glutamine biosynthesis I
Evidence in the reference record: computational

Summary (from the reference record of this pathway):
General Information: L-citrulline is a non-standard amino acid that is not normally incorporated into proteins during protein synthesis. The name citrulline was coined in 1930 from Citrullus lanatus var lanatus, the Latin name of the watermelon, from which it was first isolated. Citrulline might be an import metabolite involved in the shuttling of nitrogen between the mitochondrion and chloroplast. The existence of an ornithine-citrulline shuttle has been speculated. This shuttle would allow the safe transport of the toxic metabolite ammonia in the form of amino acids. The ornithine-citrulline shuttle also provides a means for the transport of carbon dioxide from mitochondria to plastids [PMID 16143558]. L-ornithine is an important precursor in the biosynthesis of polyamines. Note on the pathway's relevance in Arabidopsis: To the best of our knowledge, the pathway presented here has not been confirmed although all the steps of which it is composed have enzymes associated to them (experimentally demonstrated or not). For this reason, we have kept this pathway in the database until further evidence proves or disprove its existence. In plants, the conversion of L-glutamate to L-glutamate-5-semialdehyde is catalyzed by a bifunctional enzyme, δ1-pyrroline-5-carboxylate synthetase, that has both γ-glutamyl kinase and γ-glutamyl phosphate reductase activities [PMID 9223347].
